A KEGG organism pathway
Organism: Oscillatoria nigro-viridis (Prokaryotes > Bacteria > Cyanobacteriota > Phormidium)
Derived from the reference map by orthology, which does not show that the pathway is active here.

Reaction sequence 1
Step 1: Sulfate <=> Adenylyl sulfate. ATP + Sulfate <=> Diphosphate + Adenylyl sulfate (R00529, EC 2.7.7.4). Catalysed by sulfate adenylyltransferase: Osc7112_3571.
Step 2: Adenylyl sulfate => 3'-Phosphoadenylyl sulfate. ATP + Adenylyl sulfate <=> ADP + 3'-Phosphoadenylyl sulfate (R00509, EC 2.7.1.25). Catalysed by adenylylsulfate kinase: Osc7112_0136.
Step 3: 3'-Phosphoadenylyl sulfate => Sulfite. Thioredoxin + 3'-Phosphoadenylyl sulfate <=> Thioredoxin disulfide + Sulfite + Adenosine 3',5'-bisphosphate (R02021, EC 1.8.4.8). Catalysed by phosphoadenosine phosphosulfate reductase: Osc7112_1231.
Step 4: Sulfite <=> Hydrogen sulfide. Hydrogen sulfide + 6 Oxidized ferredoxin + 3 H2O <=> Sulfite + 6 Reduced ferredoxin + 6 H+ (R00859, EC 1.8.7.1). Catalysed by sulfite reductase (ferredoxin): Osc7112_0155.

Reaction sequence 2
Step 1: L-Serine => O-Acetyl-L-serine. L-Serine + Acetyl-CoA <=> O-Acetyl-L-serine + CoA (R00586, EC 2.3.1.30). Catalysed by serine O-acetyltransferase: Osc7112_4438, Osc7112_4440, Osc7112_4661, Osc7112_5396.
Step 2: O-Acetyl-L-serine + Hydrogen sulfide => L-Cysteine. O-Acetyl-L-serine + Hydrogen sulfide <=> L-Cysteine + Acetate (R00897, EC 2.5.1.47). Catalysed by cysteine synthase: Osc7112_2632, Osc7112_3036, Osc7112_4657.

Further reactions
  3'-Phosphoadenylyl sulfate => Adenylyl sulfate. 3'-Phosphoadenylyl sulfate + H2O <=> Adenylyl sulfate + Orthophosphate (R00508, EC 3.1.3.7). Catalysed by 3'(2'), 5'-bisphosphate nucleotidase: Osc7112_3067, Osc7112_4616.
  Thiosulfate => Sulfite. Thiosulfate + Cyanide ion <=> Sulfite + Thiocyanate (R01931, EC 2.8.1.1). Catalysed by thiosulfate/3-mercaptopyruvate sulfurtransferase: Osc7112_0880, Osc7112_4127.

Other genes on the map
  Osc7112_0249: sulfate ABC transporter, periplasmic sulfate-binding protein [K23163]
  Osc7112_0248: sulfate ABC transporter, inner membrane subunit CysT [K02046]
  Osc7112_0247: sulfate ABC transporter, inner membrane subunit CysW [K02047]
  Osc7112_4663: sulfate ABC transporter, ATPase subunit [K02045; EC 7.3.2.3]
  Osc7112_4734: sulfate ABC transporter, ATPase subunit [K02045; EC 7.3.2.3]
  Osc7112_1556: aliphatic sulfonates family ABC transporter, periplasmic ligand-binding protein [K15553]

Name of this pathway: Sulfur metabolism - Oscillatoria nigro-viridis
KEGG pathway oni00920
Class: Metabolism > Energy metabolism

Modules complete in this genome
  Cysteine biosynthesis, serine => cysteine (M00021)
  Assimilatory sulfate reduction, sulfate => H2S (M00176)
